Organism: Pirellula staleyi DSM 6068, genome GCF_000025185.1 (Planctomycetota); 6 of 13 orthologous groups of one pathway present.

- PanB, Ketopantoate hydroxymethyltransferase (COG0413; EC 2.1.2.11): PSTA_RS06600 (WP_012910289.1, 267 aa)
  (6R)-5,10-methylene-5,6,7,8-tetrahydrofolate + 3-methyl-2-oxobutanoate + H2O = 2-dehydropantoate + (6S)-5,6,7,8-tetrahydrofolate
- PanD, Aspartate 1-decarboxylase (COG0853; EC 4.1.1.11): PSTA_RS03795 (WP_236262047.1, 123 aa)
  L-aspartate + H(+) = beta-alanine + CO2
- PanC, Pantothenate synthetase (pantoate--beta-alanine ligase, AMP-forming) (COG0414; EC 6.3.2.1): PSTA_RS09920 (WP_012910961.1, 305 aa)
  (R)-pantoate + beta-alanine + ATP = (R)-pantothenate + AMP + diphosphate + H(+)
- CoaBC, Phosphopantothenoylcysteine synthetase (COG0452; EC 4.1.1.36;EC 6.3.2.5): PSTA_RS14025 (WP_044181823.1, 211 aa), PSTA_RS15380 (WP_012912049.1, 193 aa)
  N-[(R)-4-phosphopantothenoyl]-L-cysteine + H(+) = (R)-4'-phosphopantetheine + CO2; (R)-4'-phosphopantothenate + L-cysteine + CTP = N-[(R)-4-phosphopantothenoyl]-L-cysteine + CMP + diphosphate + H(+)
- CoaD, Phosphopantetheine adenylyltransferase (COG0669; EC 2.7.7.3): PSTA_RS18545 (WP_012912682.1, 168 aa)
  (R)-4'-phosphopantetheine + ATP + H(+) = 3'-dephospho-CoA + diphosphate
- CoaE, Dephospho-CoA kinase (COG0237; EC 2.7.1.24): PSTA_RS18630 (WP_012912698.1, 202 aa)
  3'-dephospho-CoA + ATP = ADP + CoA + H(+)
Not found in this genome: PanE (COG1893), GadA (COG0076), aPPS (COG1701), CoaA (COG1072), PanK (COG5146), PoK (COG1829), CAB4 (COG1019)

Pathway or system: Pantothenate/CoA biosynthesis.
